Organism: Francisella uliginis. Proteins placed by automatic annotation (unreviewed entries).

Member: glucose-6-phosphate isomerase (EC 5.3.1.9). Genes: pgi (F7310_04640, A0A1L4BS78)
  alpha-D-glucose 6-phosphate = beta-D-fructose 6-phosphate [RHEA:11816]
Member: triose-phosphate isomerase (EC 5.3.1.1). Genes: tpiA (F7310_09320, A0A1L4BUM1)
  D-glyceraldehyde 3-phosphate = dihydroxyacetone phosphate [RHEA:18585]
Member: phosphoenolpyruvate carboxykinase (ATP) (EC 4.1.1.49). Genes: F7310_07845 (A0A1L4BTV2)
  oxaloacetate + ATP = phosphoenolpyruvate + ADP + CO2 [RHEA:18617]

Pathway: gluconeogenesis (carbohydrate biosynthesis) in Francisella uliginis.
